Organism: Cellulophaga algicola DSM 14237. Proteins placed by automatic annotation (unreviewed entries).

Sub-pathway: 2-hydroxy-3-oxobutyl phosphate from D-ribulose 5-phosphate
Step 1 of 1: 3,4-dihydroxy-2-butanone-4-phosphate synthase (EC 4.1.99.12). Genes: ribB (Celal_0158, E6X7R7), ribB (Celal_3620, E6X965)
  D-ribulose 5-phosphate = (2S)-2-hydroxy-3-oxobutyl phosphate + formate + H(+) [RHEA:18457]

Sub-pathway: 5-amino-6-(D-ribitylamino)uracil from GTP
Step 2 of 4: diaminohydroxyphosphoribosylaminopyrimidine deaminase (EC 3.5.4.26); 5-amino-6-(5-phosphoribosylamino)uracil reductase (EC 1.1.1.193). Genes: Celal_4281 (E6X4D8)
  2,5-diamino-6-hydroxy-4-(5-phosphoribosylamino)-pyrimidine + H2O + H(+) = 5-amino-6-(5-phospho-D-ribosylamino)uracil + NH4(+) [RHEA:21868]
  5-amino-6-(5-phospho-D-ribitylamino)uracil + NADP(+) = 5-amino-6-(5-phospho-D-ribosylamino)uracil + NADPH + H(+) [RHEA:17845]

Sub-pathway: riboflavin from 2-hydroxy-3-oxobutyl phosphate and 5-amino-6-(D-ribitylamino)uracil
Step 1 of 2: 6,7-dimethyl-8-ribityllumazine synthase (EC 2.5.1.78). Genes: ribH (Celal_2765, E6XC42)
  (2S)-2-hydroxy-3-oxobutyl phosphate + 5-amino-6-(D-ribitylamino)uracil = 6,7-dimethyl-8-(1-D-ribityl)lumazine + phosphate + 2 H2O + H(+) [RHEA:26152]

Pathway: riboflavin biosynthesis (cofactor biosynthesis) in Cellulophaga algicola DSM 14237.
